Glycine, serine and threonine metabolism - Solimonas sp. K1W22B-7
KEGG pathway sok00260
Organism: Solimonas sp. K1W22B-7 (Prokaryotes > Bacteria > other Gammaproteobacteria > Solimonas)
Projected from a reference pathway through KEGG orthologs, so not all of it need apply to this organism.
Only part of this genome's gene assignments is listed here.
Class: Metabolism > Amino acid metabolism

[Glycine cleavage system (module M00621, complete in this genome)]
(1) Glycine + Lipoylprotein <=> [Protein]-S8-aminomethyldihydrolipoyllysine + CO2 (R03425, EC 1.4.4.2). Catalysed by glycine cleavage system P protein (glycine dehydrogenase) subunit 1: D0B54_14330; glycine cleavage system P protein (glycine dehydrogenase) subunit 2: D0B54_14320.
(2) [Protein]-S8-aminomethyldihydrolipoyllysine + Tetrahydrofolate <=> Dihydrolipoylprotein + 5,10-Methylenetetrahydrofolate + Ammonia (R04125, EC 2.1.2.10). Catalysed by glycine cleavage system T protein (aminomethyltransferase): gcvT (D0B54_14340).
(3) Dihydrolipoylprotein => Lipoylprotein. Dihydrolipoylprotein + NAD+ <=> Lipoylprotein + NADH + H+ (R03815, EC 1.8.1.4). Catalysed by dihydrolipoyl dehydrogenase: lpdA (D0B54_13170), lpdA (D0B54_15765).
(4) From the substrate of step 2: Glycine + Tetrahydrofolate => Ammonia + 5,10-Methylenetetrahydrofolate. Glycine + Tetrahydrofolate + NAD+ <=> 5,10-Methylenetetrahydrofolate + Ammonia + CO2 + NADH + H+ (R01221, EC 1.4.1.27). Catalysed by glycine cleavage system P protein (glycine dehydrogenase) subunit 1: D0B54_14330; glycine cleavage system P protein (glycine dehydrogenase) subunit 2: D0B54_14320; dihydrolipoyl dehydrogenase: lpdA; glycine cleavage system T protein (aminomethyltransferase): gcvT; glycine cleavage system H protein: gcvH (D0B54_14335).

[Further reactions]
- L-Homoserine => O-Phospho-L-homoserine. ATP + L-Homoserine <=> ADP + O-Phospho-L-homoserine (R01771, EC 2.7.1.39). Catalysed by homoserine kinase type II: D0B54_00950.
- O-Phospho-L-homoserine => L-Threonine. O-Phospho-L-homoserine + H2O <=> L-Threonine + Orthophosphate (R01466, EC 4.2.3.1). Catalysed by threonine synthase: D0B54_10075.
- Glycine <=> L-Serine. 5,10-Methylenetetrahydrofolate + Glycine + H2O <=> Tetrahydrofolate + L-Serine (R00945, EC 2.1.2.1). Catalysed by glycine hydroxymethyltransferase: D0B54_10275, D0B54_22995.
- Aminoacetone => Methylglyoxal. Aminoacetone + H2O + Oxygen <=> Methylglyoxal + Ammonia + Hydrogen peroxide (R02529, EC 1.4.3.4). Catalysed by monoamine oxidase: D0B54_15155.
- L-Serine => Phosphatidylserine. CDP-diacylglycerol + L-Serine <=> CMP + Phosphatidylserine (R01800, EC 2.7.8.8). Catalysed by CDP-diacylglycerol---serine O-phosphatidyltransferase: pssA (D0B54_14000).
- L-Serine => L-Tryptophan. L-Serine + Indoleglycerol phosphate <=> L-Tryptophan + D-Glyceraldehyde 3-phosphate + H2O (R02722, EC 4.2.1.20). Catalysed by tryptophan synthase beta chain: trpB (D0B54_12530).

[Modules complete in this genome]
- Glycine cleavage system (M00621)
